Organism: Rattus norvegicus (translated from human by orthology)
Evidence: text mining, prediction, high-throughput screens or automatic expansion of pathway diagrams; not curated as such by hand

Text-mined or predicted regulation:
- Transcription factors without a cited paper, each regulates transcription of [this gene product]: E2f4, Egr1, Hnf4a, Zfp263 [PAZAR, DoRothEA confidence D]; Ets1 [JASPAR, PAZAR, DoRothEA confidence C]; Nrf1 [ENCODE-proximal]

Target: Slx4
Identifier: F1LU18